L-isoleucine biosynthesis in Glycine max

Class: Amino-acid biosynthesis. Proteins placed by automatic annotation (unreviewed entries).

Sub-pathway: 2-oxobutanoate from L-threonine
Step 1 of 1: threonine ammonia-lyase (EC 4.3.1.19). Genes: D2DKF2, LOC100777200 (I1L954), LOC100802802 (I1LZD0)
  L-threonine = 2-oxobutanoate + NH4(+) [RHEA:22108]

Sub-pathway: L-isoleucine from 2-oxobutanoate
Step 1 of 4: acetolactate synthase (EC 2.2.1.6). Genes: D2DJQ3, LOC100798203 (I1KC25), LOC100783934 (I1MEG7), Ahas1 (U5JC63), GLYMA_04G196100 (A0A0R0KAA8)
  2 pyruvate + H(+) = (2S)-2-acetolactate + CO2 [RHEA:25249]
Step 2 of 4: ketol-acid reductoisomerase (NADP(+)) (EC 1.1.1.86); ketol-acid reductoisomerase [NAD(P)(+)] (EC 1.1.1.383). Genes: D2DKE6, LOC100789879 (I1LSB5), LOC100799921 (I1LUL9), LOC100812763 (I1M3M4), J7EPL5
  (2R)-2,3-dihydroxy-3-methylbutanoate + NADP(+) = (2S)-2-acetolactate + NADPH + H(+) [RHEA:22068]
  (2R,3R)-2,3-dihydroxy-3-methylpentanoate + NADP(+) = (S)-2-ethyl-2-hydroxy-3-oxobutanoate + NADPH + H(+) [RHEA:13493]
Step 3 of 4: dihydroxy-acid dehydratase (EC 4.2.1.9). Genes: GLYMA_13G207900 (I1M137)
  (2R)-2,3-dihydroxy-3-methylbutanoate = 3-methyl-2-oxobutanoate + H2O [RHEA:24809]
  (2R,3R)-2,3-dihydroxy-3-methylpentanoate = (S)-3-methyl-2-oxopentanoate + H2O [RHEA:27694]
Step 3 of 4: dihydroxy-acid dehydratase (EC 4.2.1.9). Genes: D2DKF0
  (2R,3R)-2,3-dihydroxy-3-methylpentanoate = (S)-3-methyl-2-oxopentanoate + H2O [RHEA:27694]
  (2R)-2,3-dihydroxy-3-methylbutanoate = 3-methyl-2-oxobutanoate + H2O [RHEA:24809]

Not placed at a step:
Other members. Genes: LOC100810297 (I1KSP9), GLYMA_04G181400 (K7KKW5), LOC100779210 (K7KQP0), GLYMA_06G283200 (K7KXV3), LOC100789879 (A0A0R0H535), AHAS3 (A0A2K7HMJ9)
